EMBL GEMs Vibrio navarrensis ATCC 51183: Exchange and demand reactions
Organism: Vibrio navarrensis ATCC 51183
253 reactions.

Boundary reactions, extracellular space, both ways: (S)-Propane-1,2-diol; D-Glucose; H2O; 1,4-alpha-D-glucan; 2',3'-Cyclic AMP; 2',3'-Cyclic CMP; 2',3'-Cyclic GMP; 2',3'-Cyclic UMP; H+; Bicarbonate; 2-Phosphoglycolate; L-Leucine; 3'-AMP; 3'-cmp; 3'-GMP; 3 Hydroxyphenylacetic acid; L-alanine-D-glutamate-meso-2,6-diaminoheptanedioate; 3'-UMP; L-Alanine; Chloride; L-alanine-D-glutamate-meso-2,6-diaminoheptanedioate-D-alanine; 5-Dehydro-D-gluconate; Dextrin; Starch; L-Arabinose; 4-Aminobutanoate; Acetoacetate; Acetaldehyde; N-Acetyl-D-galactosamine 1-phosphate; N-Acetyl-D-glucosamine 1-phosphate; N-Acetyl-D-glucosamine; Acetate; Choline; N-Acetylmuramate; Phosphate; O-Acetyl-L-serine; Adenosine; Inosine; Ammonium; Adenine; Agmatine; L-Malate; D-Alanyl-D-alanine; L-Asparagine; L-Cysteine; D-Alanine; L-Glutamine; Glycine; L-Serine; L-Threonine; L-Arginine; Allantoin; AMP; Cys-Gly; Maltose; Maltotriose; N-Acetyl-D-glucosamine(anhydrous)N-Acetylmuramic acid; D Arabinose; Fe3+; Arbutin; L-Lysine; Ornithine; L-Aspartate; L-Phenylalanine; Arsenite; Arsenate; Potassium; L-Proline; Cellobiose; Methanol; Butyrate (n-C4:0); Calcium; N,N'-diacetylchitobiose; Citrate; Magnesium; Mn2+; Co2+; Zinc; Succinate; Formate; Cold adapted KDO(2)-lipid (A); Oxalate; CMP; CO2; Core oligosaccharide lipid A; L-Carnitine; Cu2+; Hydrogen cyanide; O2; L-Glutamate; Cytidine; Deoxyadenosine; Deoxyinosine; DAMP; Decanoate (n-C10:0); DCMP; Deoxycytidine; Dodecanoate (n-C12:0); 2-Dehydro-3-deoxy-D-gluconate; DGMP; Deoxyguanosine; DIMP; D-Lactate; Dimethyl sulfide; Dimethyl sulfoxide; DTMP; DUMP; Deoxyuridine; Phosphoethanolamine KDO(2)-lipid (A); Hexadecanoate (n-C16:0); Hexadecenoate (n-C16:1); Octadecanoate (n-C18:0); Octadecenoate (n-C18:1); Tetradecanoate (n-C14:0); Ethanolamine; Ethanol; H2; D-Fructose 6-phosphate; Formaldehyde; Fe2+; Enterochelin; Fe-enterobactin; Formamide; Folate; D-Fructose; Fumarate; D-Glucose 1-phosphate; Sn-Glycero-3-phosphocholine; Sn-Glycero-3-phosphoethanolamine; Glycerophosphoglycerol; Sn-Glycero-3-phospho-1-inositol; Glycerophosphoserine; D-Glucose 6-phosphate; Alpha-D-Galactose 1-phosphate; D-Galactose; D-Glucosamine 6-phosphate; Reduced glutathione; D-Gluconate; D-Glucuronate 1-phosphate; D-Glucuronate; Glycerol 3-phosphate; D-Glyceraldehyde; Glycine betaine; Glycerol 2-phosphate; Glycolate; Glycerol; GMP; Guanosine; Hydrogen peroxide; Guanine.

Boundary reactions, extracellular space, both ways: Hydrogen sulfide; L-Histidine; L-Homoserine; 4-Hydroxyphenylacetate; Hydroquinone; Hypoxanthine; Hexanoate (n-C6:0); Taurine; Isobutyrate; Indole 3 acetaldehyde; L-Idonate; L-Isoleucine; IMP; Indole; Myo-Inositol; Isethionic acid; KDO(2)-lipid IV(A); Lactose; L-alanine-D-glutamate; L-alanine-L-glutamate; KDO(2)-lipid (A); L-Lactate; Laminaribiose; Laminarin (n=30 repeat units, beta -1,3 glc); Maltohexaose; Maltopentaose; Maltotetraose; D-Mannose 1-phosphate; D-Mannose 6-phosphate; Melibiose; L-Methionine; D-Mannitol; Molybdate; Undecaprenyl diphosphate; Methanesulfonate; Nitrous oxide; Nitrogen; Nicotinate; NMN; Nitrite; UMP; N Ribosylnicotinamide C11H15N2O5; Nitrate; Nitric oxide; Uridine; (O16 antigen)x4 core oligosaccharide lipid A; Octanoate (n-C8:0); Phenylacetaldehyde; Phenylacetic acid; Phenethylamine; Propanal; Propionate (n-C3:0); Phenylpropanoate; L-Prolinylglycine; Putrescine; Pyridoxine; Pyruvate; Quinate; UDPglucose; Sulfate; L-Tryptophan; L-Tyrosine; L-Valine; Raffinose; Ribitol; Spermidine; Thiocyanate; UDPgalactose; Urea; D-Ribose; Salmochelin-S4-Fe-III; Salmochelin-S4; Sulfite; Sulfur; Sucrose; D-tartrate; Tetrathionate; Thiamin; Thymidine; Thymine; Trimethylamine; Trimethylamine N-oxide; Toluene; Trehalose; Thiosulfate; Tetradecenoate (n-C14:1); UDP-N-acetyl-D-glucosamine; Undecaprenyl phosphate; UDP-N-acetyl-D-galactosamine; UDP-D-glucuronate; Uracil; Xanthine; Xanthosine 5'-phosphate; Xanthosine.

Boundary reactions, cytosol, leaves the system: 2-Octaprenyl-6-hydroxyphenol; P-Cresol; 4-Hydroxy-benzyl alcohol; 5'-deoxyribose; Bis-molybdopterin guanine dinucleotide; Heme O; 4-hydroxy-5-methyl-3(2H)-furanone; Lipoate (protein bound); Siroheme.